Organism: Solanum tuberosum
Source: MapMan bin assignment (Mercator4 v7, UniTato)

*(PAT11) (1):
Soltu.DM.04G005880

*(PAT12-14) (3):
Soltu.DM.01G031930 Soltu.DM.05G019260 Soltu.DM.10G007250

*(PAT15/16) (2):
Soltu.DM.10G023270, Soltu.DM.05G026330

MapMan bin: Protein modification > lipidation > protein S-acylation > group-B protein S-acyltransferase activities
Identifier: 18.3.4.2
Parent bin: Protein modification > lipidation > protein S-acylation
Child terms with annotated genes: Protein modification > lipidation > protein S-acylation > group-B protein S-acyltransferase activities > protein S-acyltransferase *(PAT11) (1); Protein modification > lipidation > protein S-acylation > group-B protein S-acyltransferase activities > protein S-acyltransferase *(PAT12-14) (3); Protein modification > lipidation > protein S-acylation > group-B protein S-acyltransferase activities > protein S-acyltransferase *(PAT15/16) (2)
